Organism: Physcomitrium patens
Source: MapMan bin assignment (MapMan store resource 542)

Genes assigned to this bin (1):
- p60283|rpob_phypa

MapMan bin: RNA biosynthesis > organelle machinery > RNA polymerase activities > plastid-encoded RNA polymerase (PEP) complex > core components > core component RpoB
Identifier: 15.6.1.2.1.2
Parent bin: RNA biosynthesis > organelle machinery > RNA polymerase activities > plastid-encoded RNA polymerase (PEP) complex > core components
